Oxalate degradation in Actinoplanes italicus

Class: Metabolic intermediate degradation. Proteins placed by automatic annotation (unreviewed entries).

Sub-pathway: CO(2) and formate from oxalate
Step 1 of 2: formyl-CoA transferase (EC 2.8.3.16). Genes: frc (CLV67_12327, A0A2T0JZ54)
  formyl-CoA + oxalate = oxalyl-CoA + formate [RHEA:16545]
